N(7)-methylguanine-tRNA biosynthesis in Cervus elaphus hippelaphus

Class: tRNA modification. Proteins placed by automatic annotation (unreviewed entries).

Member: tRNA (guanine(46)-N(7))-methyltransferase (EC 2.1.1.33). Genes: METTL1 (Celaphus_00011654, A0A212DEJ5)
  guanosine(46) in tRNA + S-adenosyl-L-methionine = N(7)-methylguanosine(46) in tRNA + S-adenosyl-L-homocysteine [RHEA:42708]
Other members. Genes: Celaphus_00012878 (A0A212CI05)
